# Base excision repair - Allocoprococcus comes
KEGG pathway ccom03410
Organism: Allocoprococcus comes (Prokaryotes > Bacteria > Clostridia > Allocoprococcus)
Projected from a reference pathway through KEGG orthologs, so not all of it need apply to this organism.
Class: Genetic Information Processing > Replication and repair

Base excision repair (BER) is the predominant DNA damage repair pathway for the processing of small base lesions, derived from oxidation and alkylation damages. BER is normally defined as DNA repair initiated by lesion-specific DNA glycosylases and completed by either of the two sub-pathways: short-patch BER where only one nucleotide is replaced and long-patch BER where 2-13 nucleotides are replaced. Each sub-pathway of BER relies on the formation of protein complexes that assemble at the site of the DNA lesion and facilitate repair in a coordinated fashion. This process of complex formation appears to provide an increase in specificity and efficiency to the BER pathway, thereby facilitating the maintenance of genome integrity by preventing the accumulation of highly toxic repair intermediates.

## Genes
I6K69_11785: endonuclease III [K10773; EC 3.2.2.-, 4.2.99.18]
I6K69_13370: uracil-DNA glycosylase [K03648; EC 3.2.2.27]
sfsA (I6K69_07405): DNA/RNA nuclease SfsA [K03575; EC 3.2.2.31]
xth (I6K69_06685): exodeoxyribonuclease III [K01142; EC 3.1.11.2]
I6K69_11815: deoxyribonuclease IV [K01151; EC 3.1.21.2]
polA (I6K69_00615): DNA polymerase I [K02335; EC 2.7.7.7]
recJ (I6K69_15355): single-stranded-DNA-specific exonuclease RecJ [K07462; EC 3.1.-.-]
ligA (I6K69_05410): NAD-dependent DNA ligase LigA [K01972; EC 6.5.1.2]
ligA (I6K69_11005): NAD-dependent DNA ligase LigA [K01972; EC 6.5.1.2]
